# Vesicle trafficking > endocytic trafficking > clathrin-independent machinery > adapter protein (Flotillin)

Organism: Hordeum vulgare
Source: MapMan bin assignment (PLAZA 5.0)

Genes assigned to this bin (5):
Horvu_MOREX_1H01G264700, Horvu_MOREX_5H01G461200, Horvu_MOREX_5H01G462000, Horvu_MOREX_6H01G187600, Horvu_MOREX_Un01G068800

Identifier: 22.4.5.1
Parent bin: Vesicle trafficking > endocytic trafficking > clathrin-independent machinery
